Pathway: Ethylbenzene degradation - Chitiniphilus purpureus
KEGG pathway chic00642
Organism: Chitiniphilus purpureus (Prokaryotes > Bacteria > Betaproteobacteria > Chitiniphilus)
Genes are placed on KEGG's reference pathway by orthology. The organism may not use every step.
Only part of this genome's gene assignments is listed here.
Class: Metabolism > Xenobiotics biodegradation and metabolism

Reactions
  Benzoylacetyl-CoA => Acetyl-CoA + Benzoyl-CoA. Benzoylacetyl-CoA + CoA <=> Benzoyl-CoA + Acetyl-CoA (R05506, EC 2.3.1.16). Catalysed by acetyl-CoA acyltransferase: N8I74_12295.
